L-serine biosynthesis in Fulvimarina manganoxydans

Class: Amino-acid biosynthesis. Proteins placed by automatic annotation (unreviewed entries).

Sub-pathway: L-serine from 3-phospho-D-glycerate
Step 1 of 3: phosphoglycerate dehydrogenase (EC 1.1.1.95). Genes: SAMN06297251_11141 (A0A1W2CRB0)
  (2R)-3-phosphoglycerate + NAD(+) = 3-phosphooxypyruvate + NADH + H(+) [RHEA:12641]
Step 2 of 3: phosphoserine transaminase (EC 2.6.1.52). Genes: SAMN06297251_11140 (A0A1W2CSX5)
  O-phospho-L-serine + 2-oxoglutarate = 3-phosphooxypyruvate + L-glutamate [RHEA:14329]
Step 3 of 3: phosphoserine phosphatase (EC 3.1.3.3). Genes: SAMN06297251_103101 (A0A1W1ZSV9)
  O-phospho-L-serine + H2O = L-serine + phosphate [RHEA:21208]
  O-phospho-D-serine + H2O = D-serine + phosphate [RHEA:24873]
